L-arginine biosynthesis in Marinobacter mobilis

Class: Amino-acid biosynthesis. Proteins placed by automatic annotation (unreviewed entries).

Sub-pathway: N(2)-acetyl-L-ornithine from L-glutamate
Step 1 of 4: amino-acid N-acetyltransferase (EC 2.3.1.1). Genes: argA (SAMN04487960_101134, A0A1H2Q634)
  L-glutamate + acetyl-CoA = N-acetyl-L-glutamate + CoA + H(+) [RHEA:24292]
Step 1 of 4: amino-acid N-acetyltransferase (EC 2.3.1.1); glutamate N-acetyltransferase (EC 2.3.1.35). Genes: argJ (SAMN04487960_11139, A0A1H3CUZ5)
  L-glutamate + acetyl-CoA = N-acetyl-L-glutamate + CoA + H(+) [RHEA:24292]
  N(2)-acetyl-L-ornithine + L-glutamate = N-acetyl-L-glutamate + L-ornithine [RHEA:15349]
Step 2 of 4: acetylglutamate kinase (EC 2.7.2.8). Genes: argB (SAMN04487960_101131, A0A1H2Q5T7)
  N-acetyl-L-glutamate + ATP = N-acetyl-L-glutamyl 5-phosphate + ADP [RHEA:14629]
Step 3 of 4: N-acetyl-gamma-glutamyl-phosphate reductase (EC 1.2.1.38). Genes: argC (SAMN04487960_1058, A0A1H2XDH9)
  N-acetyl-L-glutamate 5-semialdehyde + phosphate + NADP(+) = N-acetyl-L-glutamyl 5-phosphate + NADPH + H(+) [RHEA:21588]
Step 4 of 4: acetylornithine transaminase (EC 2.6.1.11). Genes: argD (SAMN04487960_101302, A0A1H2QQR2)
  N(2)-acetyl-L-ornithine + 2-oxoglutarate = N-acetyl-L-glutamate 5-semialdehyde + L-glutamate [RHEA:18049]

Sub-pathway: carbamoyl phosphate from bicarbonate
Step 1 of 1: carbamoyl-phosphate synthase (glutamine-hydrolyzing) (EC 6.3.5.5). Genes: carA (SAMN04487960_101264, A0A1H2QL69)
  hydrogencarbonate + L-glutamine + 2 ATP + H2O = carbamoyl phosphate + L-glutamate + 2 ADP + phosphate + 2 H(+) [RHEA:18633]
  L-glutamine + H2O = L-glutamate + NH4(+) [RHEA:15889]
Step 1 of 1: carbamoyl-phosphate synthase (glutamine-hydrolyzing) (EC 6.3.5.5); carbamoyl-phosphate synthase (ammonia) (EC 6.3.4.16). Genes: carB (SAMN04487960_101265, A0A1H2QNH1)
  hydrogencarbonate + L-glutamine + 2 ATP + H2O = carbamoyl phosphate + L-glutamate + 2 ADP + phosphate + 2 H(+) [RHEA:18633]
  hydrogencarbonate + NH4(+) + 2 ATP = carbamoyl phosphate + 2 ADP + phosphate + 2 H(+) [RHEA:18029]

Sub-pathway: L-arginine from L-ornithine and carbamoyl phosphate
Step 2 of 3: argininosuccinate synthase (EC 6.3.4.5). Genes: argG (SAMN04487960_11235, A0A1H3DCS7)
  L-citrulline + L-aspartate + ATP = 2-(N(omega)-L-arginino)succinate + AMP + diphosphate + H(+) [RHEA:10932]
Step 3 of 3: argininosuccinate lyase (EC 4.3.2.1). Genes: argH (SAMN04487960_105114, A0A1H2XPU8)
  2-(N(omega)-L-arginino)succinate = fumarate + L-arginine [RHEA:24020]
